1-deoxy-D-xylulose 5-phosphate biosynthesis in Stutzerimonas nosocomialis

Class: Metabolic intermediate biosynthesis. Proteins placed by automatic annotation (unreviewed entries).

Sub-pathway: 1-deoxy-D-xylulose 5-phosphate from D-glyceraldehyde 3-phosphate and pyruvate
Step 1 of 1: 1-deoxy-D-xylulose-5-phosphate synthase (EC 2.2.1.7). Genes: dxs (DN820_06705, A0A5R9R0R6)
  D-glyceraldehyde 3-phosphate + pyruvate + H(+) = 1-deoxy-D-xylulose 5-phosphate + CO2 [RHEA:12605]
